Organism: Flavobacterium sangjuense. Proteins placed by automatic annotation (unreviewed entries).

Sub-pathway: pyridoxine 5'-phosphate from D-erythrose 4-phosphate
Step 3 of 5: phosphoserine transaminase (EC 2.6.1.52). Genes: serC (GS03_01813, A0A4P7PTL8)
  O-phospho-L-serine + 2-oxoglutarate = 3-phosphooxypyruvate + L-glutamate [RHEA:14329]
  4-(phosphooxy)-L-threonine + 2-oxoglutarate = (R)-3-hydroxy-2-oxo-4-phosphooxybutanoate + L-glutamate [RHEA:16573]
Step 5 of 5: pyridoxine 5'-phosphate synthase (EC 2.6.99.2). Genes: pdxJ (GS03_00273, A0A4P7PQ12)
  3-amino-2-oxopropyl phosphate + 1-deoxy-D-xylulose 5-phosphate = pyridoxine 5'-phosphate + phosphate + 2 H2O + H(+) [RHEA:15265]

Pathway: pyridoxine 5'-phosphate biosynthesis (cofactor biosynthesis) in Flavobacterium sangjuense.
